Guanine degradation in Martinezella leucaenae

Class: Purine metabolism. Proteins placed by automatic annotation (unreviewed entries).

Sub-pathway: xanthine from guanine
Step 1 of 1: guanine deaminase (EC 3.5.4.3). Genes: GGE60_001098 (A0A7W6ZRR6), GGE60_000176 (A0A7W7EJC5)
  guanine + H2O + H(+) = xanthine + NH4(+) [RHEA:14665]
